Organism: Acidihalobacter yilgarnensis. Proteins placed by automatic annotation (unreviewed entries).

Sub-pathway: dimethylallyl diphosphate from (2E)-4-hydroxy-3-methylbutenyl diphosphate
Step 1 of 1: 4-hydroxy-3-methylbut-2-enyl diphosphate reductase (EC 1.17.7.4). Genes: ispH (BI364_16980, A0A1D8ISR8)
  isopentenyl diphosphate + 2 oxidized [2Fe-2S]-[ferredoxin] + H2O = (2E)-4-hydroxy-3-methylbut-2-enyl diphosphate + 2 reduced [2Fe-2S]-[ferredoxin] + 2 H(+) [RHEA:24488]
  dimethylallyl diphosphate + 2 oxidized [2Fe-2S]-[ferredoxin] + H2O = (2E)-4-hydroxy-3-methylbut-2-enyl diphosphate + 2 reduced [2Fe-2S]-[ferredoxin] + 2 H(+) [RHEA:24825]

Pathway: dimethylallyl diphosphate biosynthesis (isoprenoid biosynthesis) in Acidihalobacter yilgarnensis.
